RNA biosynthesis > transcriptional regulation > AP2/ERF  transcription factor superfamily > transcription factor (ERF)
Fragaria vesca, MapMan bin assignment (PLAZA 5.0)

Identifier: 15.5.7.1
Parent bin: RNA biosynthesis > transcriptional regulation > AP2/ERF  transcription factor superfamily

Genes assigned to this bin (62):
FvH4_1g03190, FvH4_1g15960, FvH4_1g23350, FvH4_2g06050, FvH4_2g06060, FvH4_2g13240, FvH4_2g17950, FvH4_2g21550, FvH4_2g21560, FvH4_2g21561, FvH4_2g21590, FvH4_2g21600, FvH4_2g22290, FvH4_2g26080, FvH4_2g29150, FvH4_2g40810, FvH4_3g08290, FvH4_3g08750, FvH4_3g08790, FvH4_3g19450, FvH4_3g23440, FvH4_3g40810, FvH4_4g03450, FvH4_4g03460, FvH4_4g03470,
FvH4_4g08080, FvH4_4g10480, FvH4_4g10820, FvH4_4g17630, FvH4_4g18780, FvH4_4g22310, FvH4_4g22650, FvH4_4g25630, FvH4_4g27491, FvH4_5g03840, FvH4_5g03920, FvH4_5g09511, FvH4_5g09520, FvH4_5g10260, FvH4_5g12250, FvH4_5g12940, FvH4_5g19800, FvH4_5g19840, FvH4_5g32950, FvH4_6g02270, FvH4_6g02490, FvH4_6g28880, FvH4_6g29930, FvH4_6g35670, FvH4_6g42000,
FvH4_6g47880, FvH4_7g10030, FvH4_7g10040, FvH4_7g10070, FvH4_7g10080, FvH4_7g15860, FvH4_7g16860, FvH4_7g26410, FvH4_7g26920, FvH4_7g26930, FvH4_7g26940, FvH4_7g30930
